phosphatidylglycerol biosynthesis II (non-plastidic)

Organism: Corchorus capsularis
Source: CcapsularisCyc enzyme list, placed on PMN pathways by enzyme name (computationally predicted pathway/genome database)

Identifier: PWY4FS-8
Pathway class: Phosphatidylglycerol Biosynthesis
Sub-pathways: CDP-diacylglycerol biosynthesis I
Evidence in the reference record: computational

Summary (from the reference record of this pathway):
The biosynthesis of phosphatidylglycerol occurs at three subcellular locations, chloroplast, mitochondrion and ER. The chloroplastidic pathway (phosphatidylglycerol biosynthesis I (plastidic)) utilizes acyl-ACP as the acyl-donor [PMID 16774646], whereas the non-chloroplastidic pathway (depicted here) uses acyl-CoA as the acyl-donor.

Reaction steps:
[CDP-diacylglycerol biosynthesis I]
1. glycerone phosphate + NAD(P)H + H+ => sn-glycerol 3-phosphate + NAD(P)+ (EC 1.1.1.94; GLYC3PDEHYDROGBIOSYN-RXN)
   no enzyme is linked to this step in the database
2. an acyl-CoA + sn-glycerol 3-phosphate => a 2-lysophosphatidate + coenzyme A (EC 2.3.1.15; RXN-1381)
   enzyme: acyl-CoA:sn-glycerol-3-phosphate 1-O-acyltransferase, encoded by CCACVL1_01659, CCACVL1_09684, CCACVL1_30865, CCACVL1_00206, CCACVL1_13906, CCACVL1_14942, CCACVL1_27547, CCACVL1_25133, CCACVL1_25134, CCACVL1_10019, CCACVL1_07417, CCACVL1_10404, CCACVL1_15035
3. an acyl-CoA + a 2-lysophosphatidate => a phosphatidate + coenzyme A (EC 2.3.1.51; RXN-1623)
   enzyme: acyl-CoA:1-acyl-sn-glycerol-3-phosphate 2-O-acyltransferase, encoded by CCACVL1_02423, CCACVL1_09012, CCACVL1_08862, CCACVL1_08604, CCACVL1_22472, CCACVL1_12316, CCACVL1_23294, CCACVL1_17140, CCACVL1_03192
4. CTP + a phosphatidate + H+ => a CDP-diacylglycerol + diphosphate (EC 2.7.7.41; CDPDIGLYSYN-RXN)
   enzyme: CTP:phosphatidate cytidyltransferase, encoded by CCACVL1_23539, CCACVL1_15311, CCACVL1_11330, CCACVL1_14322
5. a CDP-diacylglycerol + sn-glycerol 3-phosphate => CMP + a phosphatidylglycerophosphate + H+ (EC 2.7.8.5; PHOSPHAGLYPSYN-RXN)
   enzyme: phosphatidylglycerophosphate synthase, encoded by CCACVL1_19495
6. a phosphatidylglycerophosphate + H2O => a phosphatidylglycerol + phosphate (EC 3.1.3.27; PGPPHOSPHA-RXN)
   enzyme: phosphatidylglycerophosphatase, encoded by CCACVL1_23500

Genes (28): CCACVL1_01659, CCACVL1_09684, CCACVL1_30865, CCACVL1_00206, CCACVL1_13906, CCACVL1_14942, CCACVL1_27547, CCACVL1_25133, CCACVL1_25134, CCACVL1_10019, CCACVL1_07417, CCACVL1_10404, CCACVL1_15035, CCACVL1_02423, CCACVL1_09012, CCACVL1_08862, CCACVL1_08604, CCACVL1_22472, CCACVL1_12316, CCACVL1_23294, CCACVL1_17140, CCACVL1_03192, CCACVL1_23539, CCACVL1_15311, CCACVL1_11330, CCACVL1_14322, CCACVL1_19495, CCACVL1_23500
